Gluconeogenesis in Xenorhabdus ishibashii

Class: Carbohydrate biosynthesis. Proteins placed by automatic annotation (unreviewed entries).

Member: pyruvate, water dikinase (EC 2.7.9.2). Genes: Xish_03571 (A0A2D0KAD5)
  pyruvate + ATP + H2O = phosphoenolpyruvate + AMP + phosphate + 2 H(+) [RHEA:11364]
Member: glucose-6-phosphate isomerase (EC 5.3.1.9). Genes: pgi (Xish_01045, A0A2D0KEM9)
  alpha-D-glucose 6-phosphate = beta-D-fructose 6-phosphate [RHEA:11816]
Member: triose-phosphate isomerase (EC 5.3.1.1). Genes: tpiA (Xish_01556, A0A2D0KG03)
  D-glyceraldehyde 3-phosphate = dihydroxyacetone phosphate [RHEA:18585]
Member: phosphoenolpyruvate carboxykinase (ATP) (EC 4.1.1.49). Genes: pckA (Xish_01700, A0A2D0KGE3)
  oxaloacetate + ATP = phosphoenolpyruvate + ADP + CO2 [RHEA:18617]
